A KEGG organism pathway
Organism: Betaproteobacteria bacterium GR16-43 (Prokaryotes > Bacteria > Betaproteobacteria > unclassified Betaproteobacteria)
Projected from a reference pathway through KEGG orthologs, so not all of it need apply to this organism.

## Genes
- BWI17_08915: preprotein translocase subunit SecY [K03076]
- BWI17_08750: preprotein translocase subunit SecE [K03073]
- BWI17_09975: preprotein translocase subunit SecG [K03075]
- BWI17_10765: protein-export membrane protein SecD [K03072]
- BWI17_10770: protein-export membrane protein SecF [K03074]
- BWI17_10760: preprotein translocase subunit YajC [K03210]
- BWI17_05315: membrane protein insertase YidC [K03217]
- BWI17_01355: preprotein translocase subunit SecA [K03070; EC 7.4.2.8]
- BWI17_01210: protein-export chaperone SecB [K03071]
- BWI17_07490: signal recognition particle protein [K03106; EC 3.6.5.4]
- ffs (BWI17_19570): signal recognition particle sRNA small type [K01983]
- BWI17_03330: signal recognition particle-docking protein FtsY [K03110]
- BWI17_08665: Sec-independent protein translocase TatA [K03116]
- BWI17_08670: twin arginine-targeting protein translocase TatB [K03117]
- BWI17_08675: twin arginine-targeting protein translocase TatC [K03118]
- BWI17_15345: signal peptidase I [K03100; EC 3.4.21.89]
- BWI17_18735: signal peptidase I [K03100; EC 3.4.21.89]
- BWI17_08450: signal peptidase II [K03101; EC 3.4.23.36]
- BWI17_01565: hypothetical protein [K13280; EC 3.4.21.89]

The pathway described above: Protein export - Betaproteobacteria bacterium GR16-43
KEGG pathway beba03060
Class: Genetic Information Processing > Folding, sorting and degradation

The protein export is the active transport of proteins from the cytoplasm to the exterior of the cell, or to the periplasmic compartment in Gram-negative bacteria. The sec dependent pathway is the general protein export system that transports newly synthesized proteins into or across the cell membrane. The translocation channel is formed from a conserved trimeric membrane protein complex, called the Sec61/SecY complex. The twin-arginine translocation (Tat) pathway is another protein transport system that transports folded proteins in bacteria, archaea, and chloroplasts. Many Tat systems comprise three functionally different membrane proteins, TatA, TatB, and TatC, but TatA and TatE seem to have overlapping functions, with TatA having by far the more important role.
